Biotin biosynthesis II

Organism: Vicia faba var. faba
Source: Plant Reactome R-VFA-1119610; GO: biotin biosynthetic process (GO:0009102)

Inferred computationally, by protein orthology, from the curated rice pathway; names of forms and residue numbers follow that pathway's proteins.

Parent pathway: Cofactor biosyntheses

Steps in order:

Step 1. 8-amino-7-oxononanoate synthase
Reaction: pimeloyl-CoA + L-Ala => 7-keto-8-aminopelargonate + CO2 + CoA-SH
Takes place in: cytosol
Catalyst: 8-amino-7-oxononanoate synthase, 8-amino-7-oxononanoate synthase activity (EC 2.3.1.47)
Where:
  L-Ala = L-alanine zwitterion
  7-keto-8-aminopelargonate = 8-amino-7-oxononanoic acid
  CoA-SH = coenzyme A(4-)
  8-amino-7-oxononanoate synthase = any of Homologues of aminotransferase (LOC_OS02G56300.1), Homologues of Threonine aldolase, Vfaba.Hedin2.R1.1g117640
  Homologues of aminotransferase (LOC_OS02G56300.1) = any of Vfaba.Hedin2.R1.3g222720, Vfaba.Hedin2.R1.1g227680
  Homologues of Threonine aldolase = any of Vfaba.Hedin2.R1.Ung106760, Vfaba.Hedin2.R1.3g079960, Vfaba.Hedin2.R1.3g079880
Leads to: step 2

Step 2. adenosylmethionine--8-amino-7-oxononanoate aminotransferase
Reaction: 7-keto-8-aminopelargonate + AdoMet => S-adenosyl-4-methylthio-2-oxobutanoate + 7,8-diaminopelargonate
Takes place in: cytosol
Catalyst: adenosylmethionine--8-amino-7-oxononanoate transaminase, S-adenosyl-L-methionine:8-amino-7-oxononanoate transaminase activity (EC 2.6.1.62)
Where:
  AdoMet = S-adenosyl-L-methionine zwitterion
  S-adenosyl-4-methylthio-2-oxobutanoate = S-adenosyl-4-methylthio-2-oxobutanoic acid
  7,8-diaminopelargonate = 7,8-diaminononanoic acid
  adenosylmethionine--8-amino-7-oxononanoate transaminase = any of Vfaba.Hedin2.R1.6g065320, Homologues of aminotransferase (LOC_OS05G39770.1), Homologues of aminotransferase (LOC_OS03G21960.1), Vfaba.Hedin2.R1.6g070160, Vfaba.Hedin2.R1.4g219440
  Homologues of aminotransferase (LOC_OS05G39770.1) = any of Vfaba.Hedin2.R1.2g160680, Vfaba.Hedin2.R1.1g480360, Vfaba.Hedin2.R1.2g057880, Vfaba.Hedin2.R1.5g056680
  Homologues of aminotransferase (LOC_OS03G21960.1) = any of Vfaba.Hedin2.R1.2g057880, Vfaba.Hedin2.R1.5g056680

Step 3. biotin synthase
Reaction: a sulfurated sulfur donor + a sulfur donor + dethiobiotin => an unsulfurated sulfur acceptor + 9-mercaptodethiobiotin
Takes place in: cytosol
Catalyst: Vfaba.Hedin2.R1.6g065720, biotin synthase activity (EC 2.8.1.6)
Leads to: step 4

Step 4. biotin synthase
Reaction: 9-mercaptodethiobiotin => Btn
Takes place in: cytosol
Catalyst: Vfaba.Hedin2.R1.6g065720, biotin synthase activity (EC 2.8.1.6)
Where:
  Btn = biotin

Genes (14): Vfaba.Hedin2.R1.1g117640, Vfaba.Hedin2.R1.1g227680, Vfaba.Hedin2.R1.1g480360, Vfaba.Hedin2.R1.2g057880, Vfaba.Hedin2.R1.2g160680, Vfaba.Hedin2.R1.3g079880, Vfaba.Hedin2.R1.3g079960, Vfaba.Hedin2.R1.3g222720, Vfaba.Hedin2.R1.4g219440, Vfaba.Hedin2.R1.5g056680, Vfaba.Hedin2.R1.6g065320, Vfaba.Hedin2.R1.6g065720, Vfaba.Hedin2.R1.6g070160, Vfaba.Hedin2.R1.Ung106760